Organism: Asparagus officinalis
Source: MapMan bin assignment (PLAZA 5.0)

Genes assigned to this bin (1):
- evm.TU.AsparagusV1_04.3301.V1.1

MapMan bin: Phytohormone action > strigolactone > biosynthesis > carotenoid cleavage dioxygenase (CCD7)
Identifier: 11.9.1.2
Parent bin: Phytohormone action > strigolactone > biosynthesis
